Organism: candidate division MSBL1 archaeon SCGC-AAA261D19. Proteins placed by automatic annotation (unreviewed entries).

Member: 2,5-diamino-6-(ribosylamino)-4(3H)-pyrimidinone 5'-phosphate reductase (EC 1.1.1.302). Genes: AKJ43_02600 (A0A133V6G5)
  2,5-diamino-6-(1-D-ribitylamino)pyrimidin-4(3H)-one 5'-phosphate + NAD(+) = 2,5-diamino-6-(1-D-ribosylamino)pyrimidin-4(3H)-one 5'-phosphate + NADH + H(+) [RHEA:27274]
  2,5-diamino-6-(1-D-ribitylamino)pyrimidin-4(3H)-one 5'-phosphate + NADP(+) = 2,5-diamino-6-(1-D-ribosylamino)pyrimidin-4(3H)-one 5'-phosphate + NADPH + H(+) [RHEA:27278]

Pathway: riboflavin biosynthesis (cofactor biosynthesis) in candidate division MSBL1 archaeon SCGC-AAA261D19.
